Protoporphyrin-IX biosynthesis in Devosia chinhatensis

Class: Porphyrin-containing compound metabolism. Proteins placed by automatic annotation (unreviewed entries).

Sub-pathway: 5-aminolevulinate from glycine
Step 1 of 1: 5-aminolevulinate synthase (EC 2.3.1.37). Genes: VE26_00375 (A0A0F5FIH9)
  succinyl-CoA + glycine + H(+) = 5-aminolevulinate + CO2 + CoA [RHEA:12921]

Sub-pathway: coproporphyrinogen-III from 5-aminolevulinate
Step 1 of 4: porphobilinogen synthase (EC 4.2.1.24). Genes: VE26_04360 (A0A0F5FQ10)
  2 5-aminolevulinate = porphobilinogen + 2 H2O + H(+) [RHEA:24064]
Step 2 of 4: hydroxymethylbilane synthase (EC 2.5.1.61). Genes: hemC (VE26_13890, A0A0F5FGP4)
  4 porphobilinogen + H2O = hydroxymethylbilane + 4 NH4(+) [RHEA:13185]
Step 4 of 4: uroporphyrinogen decarboxylase (EC 4.1.1.37). Genes: hemE (VE26_14265, A0A0F5FG91)
  uroporphyrinogen III + 4 H(+) = coproporphyrinogen III + 4 CO2 [RHEA:19865]

Sub-pathway: protoporphyrinogen-IX from coproporphyrinogen-III (AdoMet route)
Step 1 of 1: coproporphyrinogen dehydrogenase (EC 1.3.98.3). Genes: VE26_04620 (A0A0F5FL24)
  coproporphyrinogen III + 2 S-adenosyl-L-methionine = protoporphyrinogen IX + 2 5'-deoxyadenosine + 2 L-methionine + 2 CO2 [RHEA:15425]

Sub-pathway: protoporphyrin-IX from protoporphyrinogen-IX
Step 1 of 1. Genes: VE26_14260 (A0A0F5FHX8), VE26_00430 (A0A0F5FMQ5)
  protoporphyrinogen IX + 3 A = protoporphyrin IX + 3 AH2 [RHEA:62000]
